Cyb5d1
Organism: Rattus norvegicus (translated from human by orthology)
Identifier: A0A8I5ZNE3

Regulation collected from pathway and interaction resources:
1. E2f4 regulates transcription of Cyb5d1 [HTRIdb; PMID 17531812]